Fatty acid beta-oxidation in Ottowia beijingensis

Class: Lipid metabolism. Proteins placed by automatic annotation (unreviewed entries).

Member: 3-hydroxyacyl-CoA dehydrogenase (EC 1.1.1.35). Genes: H0I39_06705 (A0A853IUK1)
  a (3S)-3-hydroxyacyl-CoA + NAD(+) = a 3-oxoacyl-CoA + NADH + H(+) [RHEA:22432]
Other members. Genes: H0I39_03320 (A0A853ITK9)
